Organism: Blautia obeum. Proteins placed by automatic annotation (unreviewed entries).

Sub-pathway: alpha-ribazole from 5,6-dimethylbenzimidazole
Step 1 of 2: nicotinate-nucleotide--dimethylbenzimidazole phosphoribosyltransferase (EC 2.4.2.21). Genes: cobT (ROSSTS7063_02867, A0A564UGN7)
  5,6-dimethylbenzimidazole + nicotinate beta-D-ribonucleotide = alpha-ribazole 5'-phosphate + nicotinate + H(+) [RHEA:11196]

Pathway: alpha-ribazole biosynthesis (nucleoside biosynthesis) in Blautia obeum.
